Pyridoxine 5'-phosphate biosynthesis in Ignatzschineria indica

Class: Cofactor biosynthesis. Proteins placed by automatic annotation (unreviewed entries).

Sub-pathway: pyridoxine 5'-phosphate from D-erythrose 4-phosphate
Step 3 of 5: phosphoserine transaminase (EC 2.6.1.52). Genes: serC (DC082_01555, A0A2U2AM88)
  4-(phosphooxy)-L-threonine + 2-oxoglutarate = (R)-3-hydroxy-2-oxo-4-phosphooxybutanoate + L-glutamate [RHEA:16573]
  O-phospho-L-serine + 2-oxoglutarate = 3-phosphooxypyruvate + L-glutamate [RHEA:14329]
